S-adenosyl-L-methionine biosynthesis in Hymenobacter amundsenii

Class: Amino-acid biosynthesis. Proteins placed by automatic annotation (unreviewed entries).

Sub-pathway: S-adenosyl-L-methionine from L-methionine
Step 1 of 1: methionine adenosyltransferase (EC 2.5.1.6). Genes: metK (CDA63_00795, A0A246FQC1)
  L-methionine + ATP + H2O = S-adenosyl-L-methionine + phosphate + diphosphate [RHEA:21080]
